Ints9
Organism: Mus musculus (translated from human by orthology)
Identifier: Q8K114
Protein name: Integrator complex subunit 9

Regulation collected from pathway and interaction resources:
Binding partners, no direction known: Ints11 [HINT, HPRD, IntAct; PMID 28396433, 32647223, 33243860, 33548203, 33961781, 34762484, 36180473, 36869814, 38570683, 15684398]; Ints4 [HINT, IntAct; PMID 33243860, 33548203, 33961781, 34762484, 36869814, 38570683]